RNA processing > RNA modification > acetylation > tRNA/rRNA cytidine acetyltransferase
Oryza brachyantha, MapMan bin assignment (PLAZA 5.0)

Identifier: 16.5.9.1
Parent bin: RNA processing > RNA modification > acetylation

Genes assigned to this bin (1):
- LOC102716830 (RNA cytidine acetyltransferase 1-like)
